Nucleotide salvage pathway in Bacteroides fragilis str DS 208
Subsystem of AGORA2 Bacteroides fragilis str DS 208, a genome-scale metabolic model of Bacteroides fragilis str DS 208, version 2.01. It holds 4 reactions and 3 genes.

- Adenine + 5-Phospho-alpha-D-ribose 1-diphosphate -> AMP + Diphosphate in the cytosol. Adenine Phosphoribosyltransferase (EC 2.4.2.7, 2.4.2.8), encoded by M072_RS19535. Rhea 16612; KEGG R00190; MetaNetX MNXR95482.
- Guanine + 5-Phospho-alpha-D-ribose 1-diphosphate -> GMP + Diphosphate in the cytosol. Guanine Phosphoribosyltransferase (EC 2.4.2.22, 2.4.2.7, 2.4.2.8), encoded by M072_RS15495. Rhea 25427; KEGG R01229; MetaNetX MNXR100409.
- Hypoxanthine + 5-Phospho-alpha-D-ribose 1-diphosphate -> IMP + Diphosphate in the cytosol. Hypoxanthine Phosphoribosyltransferase (Hypoxanthine) (EC 2.4.2.8), encoded by M072_RS15495. Rhea 17976; KEGG R01132; MetaNetX MNXR100752.
- 5-Phospho-alpha-D-ribose 1-diphosphate + uracil -> Diphosphate + UMP in the cytosol. uracil phosphoribosyltransferase (EC 2.4.2.9), encoded by unknown gene and M072_RS01875. KEGG R00966; MetaNetX MNXR105142.

Genes: M072_RS19535, M072_RS15495, M072_RS01875